Organism: Oceanibaculum indicum P24. Proteins placed by automatic annotation (unreviewed entries).

Sub-pathway: isocitrate from oxaloacetate
Step 1 of 2: citrate synthase (unknown stereospecificity) (EC 2.3.3.16); citrate (Si)-synthase (EC 2.3.3.1). Genes: P24_10485 (K2JLI6)
  oxaloacetate + acetyl-CoA + H2O = citrate + CoA + H(+) [RHEA:16845]
Step 1 of 2: citrate synthase (unknown stereospecificity) (EC 2.3.3.16); citrate (Si)-synthase (EC 2.3.3.1); 2-methylcitrate synthase (EC 2.3.3.5). Genes: P24_12387 (K2JH73)
  oxaloacetate + acetyl-CoA + H2O = citrate + CoA + H(+) [RHEA:16845]
  propanoyl-CoA + oxaloacetate + H2O = (2S,3S)-2-methylcitrate + CoA + H(+) [RHEA:23780]
Step 2 of 2: aconitate hydratase (EC 4.2.1.3); 2-methylisocitrate dehydratase (EC 4.2.1.99). Genes: P24_15514 (K2J679)
  citrate = D-threo-isocitrate [RHEA:10336]
  (2S,3R)-3-hydroxybutane-1,2,3-tricarboxylate = 2-methyl-cis-aconitate + H2O [RHEA:17941]

Sub-pathway: succinate from succinyl-CoA (ligase route)
Step 1 of 1: succinate--CoA ligase (ADP-forming) (EC 6.2.1.5); succinate--CoA ligase (GDP-forming) (EC 6.2.1.4). Genes: sucD (P24_02216, K2JS91)
  succinate + ATP + CoA = succinyl-CoA + ADP + phosphate [RHEA:17661]
  GTP + succinate + CoA = succinyl-CoA + GDP + phosphate [RHEA:22120]
Step 1 of 1: succinate--CoA ligase (ADP-forming) (EC 6.2.1.5); succinate--CoA ligase (GDP-forming) (EC 6.2.1.4); malate--CoA ligase (EC 6.2.1.9). Genes: sucC (P24_02221, K2K639)
  succinate + ATP + CoA = succinyl-CoA + ADP + phosphate [RHEA:17661]
  GTP + succinate + CoA = succinyl-CoA + GDP + phosphate [RHEA:22120]
  (S)-malate + ATP + CoA = (S)-malyl-CoA + ADP + phosphate [RHEA:26193]

Sub-pathway: fumarate from succinate (eukaryal route)
Step 1 of 1: succinate dehydrogenase (EC 1.3.5.1). Genes: sdhA (P24_14894, K2IMY8), P24_14899 (K2J9N7)
  a quinone + succinate = fumarate + a quinol [RHEA:40523]

Sub-pathway: (S)-malate from fumarate
Step 1 of 1: fumarate hydratase (EC 4.2.1.2). Genes: fumC (P24_12162, K2JH35)
  (S)-malate = fumarate + H2O [RHEA:12460]

Not placed at a step:
Other members. Genes: P24_14889 (K2K220)

Pathway: tricarboxylic acid cycle (carbohydrate metabolism) in Oceanibaculum indicum P24.
